Organism: Trifolium pratense
Source: MapMan bin assignment (PLAZA 5.0)

Genes assigned to this bin (3):
- TPR.G27018
- TPR.G26998
- TPR.G12927

MapMan bin: Protein translocation > chloroplast > inner envelope TIC translocation system > redox regulon complex > component Tic32
Identifier: 23.1.3.5.1
Parent bin: Protein translocation > chloroplast > inner envelope TIC translocation system > redox regulon complex
